MapMan bin: Multi-process regulation > phosphatidylinositol and inositol phosphate system > biosynthesis > inositol phosphate kinase activities > inositol polyphosphate multikinase (IPK2)
Species: Manihot esculenta
Database: MapMan bin assignment (MapMan store resource 540)
Identifier: 27.6.1.5.2
Parent bin: Multi-process regulation > phosphatidylinositol and inositol phosphate system > biosynthesis > inositol phosphate kinase activities

Genes assigned to this bin (2):
- LOC110631399 (inositol polyphosphate multikinase alpha)
- LOC110616457 (inositol polyphosphate multikinase alpha)
